# Multi-process regulation > SnRK1-kinase regulatory system > SnRK1 protein kinase complex > regulatory subunit beta

Organism: Physcomitrium patens
Source: MapMan bin assignment (MapMan store resource 542)

Genes assigned to this bin (2):
- pp3c4_19530v3.1
- pp3c12_8780v3.1

Identifier: 27.3.1.2
Parent bin: Multi-process regulation > SnRK1-kinase regulatory system > SnRK1 protein kinase complex
